Fatty acid metabolism in Sinocyclocheilus grahami

Class: Lipid metabolism. Proteins placed by automatic annotation (unreviewed entries).

Member: palmitoyl-CoA hydrolase (EC 3.1.2.2). Genes: acot11b (A0A672KS28), LOC107548485 (A0A672LFI7), acot11a (A0A672T7U4)
  hexadecanoyl-CoA + H2O = hexadecanoate + CoA + H(+) [RHEA:16645]
  tetradecanoyl-CoA + H2O = tetradecanoate + CoA + H(+) [RHEA:40119]
  dodecanoyl-CoA + H2O = dodecanoate + CoA + H(+) [RHEA:30135]
  butanoyl-CoA + H2O = butanoate + CoA + H(+) [RHEA:40111]
Member. Genes: acot11b (A0A672KX60), LOC107548485 (A0A672LFW3), LOC107588978 (A0A672MF57), ENSSGRG00000040657.1 (A0A672QVG2), acot11a (A0A672T7V8)
  butanoyl-CoA + H2O = butanoate + CoA + H(+) [RHEA:40111]
Other members. Genes: LOC107594514 (A0A672LGV5), si:ch211-212o1.2 (A0A672NNC4), LOC107583780 (A0A672P6P8), LOC107556313 (A0A672S3K0)
